# Carbohydrate metabolism > galactose metabolism

Organism: Lotus japonicus
Source: MapMan bin assignment (PLAZA 5.0)

Carbohydrate metabolism > galactose metabolism > D-galactokinase (2):
Lj4g0010100, Lj6g0012179

Identifier: 3.7
Parent bin: Carbohydrate metabolism
Child terms with annotated genes: Carbohydrate metabolism > galactose metabolism > D-galactokinase (2)
